EMBL GEMs Janibacter anophelis NBRC 107843: Pyruvate metabolism
Organism: Janibacter anophelis NBRC 107843
8 reactions and 7 genes.
The model file names no subsystems; reactions are grouped by the subsystem or pathway that their identifiers have in BiGG, VMH, KEGG or MetaCyc, so a group may be only a fragment of its pathway.

1. Acetate kinase, EC 2.7.2.15
   Acetate + ATP ⇌ Acetyl phosphate + ADP  (cytosol)

2. Acetyl-CoA synthetase, EC 6.2.1.1
   Acetate + ATP + Coenzyme A → Acetyl-CoA + AMP + Diphosphate  (cytosol)
   Genes: WP_068319265.1

3. Acetaldehyde dehydrogenase (acetylating), EC 1.2.1.10
   Acetaldehyde + Coenzyme A + Nicotinamide adenine dinucleotide ⇌ Acetyl-CoA + H+ + Nicotinamide adenine dinucleotide - reduced  (cytosol)
   Genes: WP_068318760.1

4. Succinyl-CoA:acetate CoA transferase, EC 2.8.3.18
   Acetate + Succinyl-CoA ⇌ Acetyl-CoA + Succinate  (cytosol)
   Genes: WP_068319155.1

5. Alcohol dehydrogenase (ethanol), EC 1.1.1.71
   Ethanol + Nicotinamide adenine dinucleotide ⇌ Acetaldehyde + H+ + Nicotinamide adenine dinucleotide - reduced  (cytosol)
   Genes: WP_068314014.1 or WP_068319357.1

6. Aldose reductase (acetol)
   Acetol + H+ + Nicotinamide adenine dinucleotide phosphate - reduced → (S)-Propane-1,2-diol + Nicotinamide adenine dinucleotide phosphate  (cytosol)

7. D-lactate dehydrogenase, EC 1.1.1.28
   D-Lactate + Nicotinamide adenine dinucleotide ⇌ H+ + Nicotinamide adenine dinucleotide - reduced + Pyruvate  (cytosol)
   Genes: WP_084360142.1

8. Oxaloacetate decarboxylase, EC 4.1.1.3
   H+ + Oxaloacetate → CO2 + Pyruvate  (cytosol)
   Genes: WP_068312821.1